L-fucose degradation in Saccharicrinis carchari

Class: Carbohydrate degradation. Proteins placed by automatic annotation (unreviewed entries).

Sub-pathway: L-lactaldehyde and glycerone phosphate from L-fucose
Step 1 of 3: L-fucose isomerase (EC 5.3.1.25). Genes: fucI (SAMN06265379_10596, A0A521DDG9)
  L-fucose = L-fuculose [RHEA:17233]
